# Cytoskeleton organisation > microfilament network > actin polymerisation > SCAR/WAVE ARP2/3-activating complex

Organism: Hordeum vulgare
Source: MapMan bin assignment (PLAZA 5.0)

Cytoskeleton organisation > microfilament network > actin polymerisation > SCAR/WAVE ARP2/3-activating complex > component PIROGI (1):
- Horvu_MOREX_4H01G461200

Cytoskeleton organisation > microfilament network > actin polymerisation > SCAR/WAVE ARP2/3-activating complex > component NAP1 (1):
- Horvu_MOREX_7H01G343000

Cytoskeleton organisation > microfilament network > actin polymerisation > SCAR/WAVE ARP2/3-activating complex > component BRK1 (1):
Horvu_MOREX_2H01G256500

Cytoskeleton organisation > microfilament network > actin polymerisation > SCAR/WAVE ARP2/3-activating complex > component SCAR (4):
- Horvu_MOREX_2H01G094400
- Horvu_MOREX_3H01G186900
- Horvu_MOREX_4H01G300700
- Horvu_MOREX_5H01G666600

Cytoskeleton organisation > microfilament network > actin polymerisation > SCAR/WAVE ARP2/3-activating complex > component ABIL (6):
Horvu_MOREX_1H01G073000, Horvu_MOREX_3H01G207900, Horvu_MOREX_3H01G440700, Horvu_MOREX_3H01G328800, Horvu_MOREX_7H01G477200, Horvu_MOREX_1H01G600200

Identifier: 20.2.2.2
Parent bin: Cytoskeleton organisation > microfilament network > actin polymerisation
Child terms with annotated genes: Cytoskeleton organisation > microfilament network > actin polymerisation > SCAR/WAVE ARP2/3-activating complex > component PIROGI (1); Cytoskeleton organisation > microfilament network > actin polymerisation > SCAR/WAVE ARP2/3-activating complex > component NAP1 (1); Cytoskeleton organisation > microfilament network > actin polymerisation > SCAR/WAVE ARP2/3-activating complex > component BRK1 (1); Cytoskeleton organisation > microfilament network > actin polymerisation > SCAR/WAVE ARP2/3-activating complex > component SCAR (4); Cytoskeleton organisation > microfilament network > actin polymerisation > SCAR/WAVE ARP2/3-activating complex > component ABIL (6)
